# ABC transporters - Rhodopseudomonas palustris BisB18
KEGG pathway rpc02010
Organism: Rhodopseudomonas palustris BisB18 (Prokaryotes > Bacteria > Alphaproteobacteria > Rhodopseudomonas)
Derived from the reference map by orthology, which does not show that the pathway is active here.
Class: Environmental Information Processing > Membrane transport

The ATP-binding cassette (ABC) transporters form one of the largest known protein families, and are widespread in bacteria, archaea, and eukaryotes. They couple ATP hydrolysis to active transport of a wide variety of substrates such as ions, sugars, lipids, sterols, peptides, proteins, and drugs. The structure of a prokaryotic ABC transporter usually consists of three components; typically two integral membrane proteins each having six transmembrane segments, two peripheral proteins that bind and hydrolyze ATP, and a periplasmic (or lipoprotein) substrate-binding protein. Many of the genes for the three components form operons as in fact observed in many bacterial and archaeal genomes. On the other hand, in a typical eukaryotic ABC transporter, the membrane spanning protein and the ATP-binding protein are fused, forming a multi-domain protein with the membrane-spanning domain (MSD) and the nucleotide-binding domain (NBD).

## Interactions and regulation (reference wiring, genes placed by orthology)
  Key: -> activation, -| inhibition, => induced expression, =| repressed expression, --- binding, -+- dissociation, ..> indirect effect, -/- lost interaction, ... state change.
  Sulfate/Thiosulfate is linked to the complex of RPC_4007 [cysA] + RPC_4008 [cysW]/RPC_4020 [cysW] + RPC_4009 [cysU]/RPC_4019 [cysU] + RPC_4018 [cysP] (relation type not given)
  Orthophosphate is linked to the complex of RPC_4920 [pstB] + RPC_4921 [pstA] + RPC_4922 [pstC] + RPC_1735 [pstS]/RPC_2340 [pstS]/RPC_4923 [pstS] (relation type not given)
  Orthophosphoric monoester is linked to the complex of RPC_3865 [phnC]/RPC_4432 [phnC] + RPC_3863 [phnE] group (RPC_3863 [phnE], RPC_3864 [phnE], RPC_4429 [phnE], RPC_4430 [phnE]) + RPC_3866 [phnD]/RPC_4431 [phnD] (relation type not given)
  Lipopolysaccharide is linked to the complex of RPC_4190 [wzt] + RPC_4189 [wzm] (relation type not given)
  Fe3+ is linked to the complex of RPC_3948 [afuB] + RPC_3947 [afuA] (relation type not given)
  Molybdate is linked to the complex of RPC_0708 [modC] + RPC_0707 [modB] + RPC_0706 [modA] (relation type not given)
  L-Amino acid is linked to the complex of RPC_2552 [aapP] + RPC_2551 [aapM] + RPC_2550 [aapQ] + RPC_2549 [aapJ] (relation type not given)
  Lipoprotein is linked to the complex of RPC_2429 [lolD]/RPC_3826 [lolD] + RPC_2428 [lolC_E_F]/RPC_3827 [lolC_E_F] (relation type not given)
  Putrescine is linked to the complex of RPC_3952 [potI] + RPC_3954 [potG] + RPC_2105 [potF] + RPC_3953 [potH] (relation type not given)
  Lipopolysaccharide is linked to the complex of RPC_0416 [lptB] + RPC_2312 [lptG] + RPC_2313 [lptF] (relation type not given)
  Heme is linked to the complex of RPC_0205 [ccmA] + RPC_0206 [ccmB] + RPC_0207 [ccmC] (relation type not given)
  Maltose/Maltodextrin is linked to RPC_3647 [msmX] (relation type not given)
  Betaine/Choline/L-Proline is linked to the complex of RPC_3243 [opuA] + RPC_3244 [opuC] (relation type not given)
  Galactose oligosaccharide/Cyclomaltodextrin/Maltodextrin is linked to RPC_3647 [msmX] (relation type not given)
  L-Valine/L-Leucine/L-Isoleucine is linked to the complex of RPC_0113 [livF] group (RPC_0113 [livF], RPC_0676 [livF], RPC_0840 [livF], RPC_1020 [livF], RPC_1372 [livF], RPC_1619 [livF], RPC_1661 [livF], RPC_1698 [livF], RPC_1948 [livF], RPC_2954 [livF], RPC_4171 [livF], RPC_4180 [livF]) + RPC_0111 [livG] group (RPC_0111 [livG], RPC_0677 [livG], RPC_0839 [livG], RPC_1019 [livG], RPC_1373 [livG], RPC_1620 [livG], RPC_1662 [livG], RPC_1697 [livG], RPC_1947 [livG], RPC_2955 [livG], RPC_4170 [livG], RPC_4175 [livG]) + RPC_0112 [livM] group (RPC_0112 [livM], RPC_0678 [livM], RPC_0838 [livM], RPC_1019 [livG], RPC_1370 [livM], RPC_1621 [livM], RPC_1663 [livM], RPC_1697 [livG], RPC_2951 [livM], RPC_4169 [livM], RPC_4178 [livM]) + RPC_0110 [livH] group (RPC_0110 [livH], RPC_0679 [livH], RPC_0837 [livH], RPC_1018 [livH], RPC_1371 [livH], RPC_1622 [livH], RPC_1664 [livH], RPC_1696 [livH], RPC_1945 [livH], RPC_2952 [livH], RPC_4168 [livH], RPC_4177 [livH]) + RPC_0074 [livK] group (RPC_0074 [livK], RPC_0114 [livK], RPC_0680 [livK], RPC_0836 [livK], RPC_1017 [livK], RPC_1374 [livK], RPC_1618 [livK], RPC_1665 [livK], RPC_1695 [livK], RPC_1944 [livK], RPC_2460 [livK], RPC_2953 [livK], RPC_4167 [livK], RPC_4179 [livK]) (relation type not given)
  Melibiose/Raffinose/Isomaltotriose is linked to RPC_3647 [msmX] (relation type not given)
  Mannitol/D-Sorbitol is linked to RPC_3647 [msmX] (relation type not given)
  D-Methionine is linked to the complex of RPC_0563 [metN] + RPC_0564 [metI] + RPC_0562 [metQ]/RPC_0565 [metQ] (relation type not given)
  Urea is linked to the complex of RPC_3016 [urtE]/RPC_3698 [urtE] + RPC_3017 [urtD]/RPC_3699 [urtD] + RPC_3018 [urtC]/RPC_3700 [urtC] + RPC_3019 [urtB]/RPC_3701 [urtB] + RPC_3020 [urtA]/RPC_3702 [urtA] (relation type not given)
  Sucrose/Maltose/alpha,alpha-Trehalose is linked to RPC_3647 [msmX] (relation type not given)
  Cellobiose is linked to RPC_3647 [msmX] (relation type not given)
  alpha-1,5-L-Arabinobiose/alpha-1,5-L-Arabinotriose/alpha-1,5-L-Arabinotetraose is linked to RPC_3647 [msmX] (relation type not given)
  Chitobiose is linked to RPC_3647 [msmX] (relation type not given)
  Phospholipid is linked to the complex of RPC_1453 [mlaF]/RPC_4042 [mlaF] + RPC_1452 [mlaE]/RPC_4043 [mlaE] + RPC_1454 [mlaD]/RPC_4041 [mlaD] (relation type not given)
  D-Glucose/D-Mannose is linked to RPC_3647 [msmX] (relation type not given)
  Cobalt ion is linked to the complex of RPC_1949 [cbiQ]/RPC_1961 [cbiQ] + RPC_1951 [cbiM]/RPC_1959 [cbiM] + RPC_1962 [cbiO] (relation type not given)
  Nickel is linked to the complex of RPC_1949 [cbiQ]/RPC_1961 [cbiQ] + RPC_1951 [cbiM]/RPC_1959 [cbiM] + RPC_1962 [cbiO] + RPC_1952 [cbiK]/RPC_1958 [cbiK] (relation type not given)
  Biotin is linked to the complex of RPC_1067 [bioN] + RPC_1066 [bioM] + RPC_1068 [bioY] (relation type not given)
  Biotin is linked to RPC_1068 [bioY] (relation type not given)
  sn-Glycerol 3-phosphate is linked to the complex of RPC_0408 [ugpC] + RPC_0407 [ugpE] + RPC_0406 [ugpA] + RPC_0097 [ugpB]/RPC_0404 [ugpB] (relation type not given)
  Glycerol is linked to the complex of RPC_1362 [glpS] + RPC_1365 [glpQ] + RPC_1364 [glpP] + RPC_1367 [glpV] + RPC_1363 [glpT] (relation type not given)

## Genes
  RPC_0074: putative branched chain amino acid periplasmic binding protein of ABC transporter [K01999]
  RPC_0097: extracellular solute-binding protein, family 1 [K05813]
  RPC_0110: inner-membrane translocator [K01997]
  RPC_0111: ABC transporter related [K01995]
  RPC_0112: branched-chain amino acid transport system permease protein [K01998]
  RPC_0113: ABC transporter related [K01996]
  RPC_0114: Extracellular ligand-binding receptor [K01999]
  RPC_0205: heme exporter protein CcmA [K02193; EC 7.6.2.5]
  RPC_0206: heme exporter protein CcmB [K02194]
  RPC_0207: heme exporter protein CcmC [K02195]
  RPC_0208: Heme exporter protein D (CcmD) [K02196]
  RPC_0404: extracellular solute-binding protein, family 1 [K05813]
  RPC_0406: binding-protein-dependent transport systems inner membrane component [K05814]
  RPC_0407: binding-protein-dependent transport systems inner membrane component [K05815]
  RPC_0408: ABC transporter related [K05816; EC 7.6.2.10]
  RPC_0416: ABC transporter related [K06861; EC 7.5.2.5]
  RPC_0430: ABC transporter related [K19340]
  RPC_0431: nitrous oxide metabolic protein [K19341]
  RPC_0562: NLPA lipoprotein [K02073]
  RPC_0563: ABC transporter related [K02071]
  RPC_0564: binding-protein-dependent transport systems inner membrane component [K02072]
  RPC_0565: Lipoprotein YaeC [K02073]
  RPC_0676: ABC transporter related [K01996]
  RPC_0677: ABC transporter related [K01995]
  RPC_0678: inner-membrane translocator [K01998]
  RPC_0679: inner-membrane translocator [K01997]
  RPC_0680: Extracellular ligand-binding receptor [K01999]
  RPC_0706: molybdenum ABC transporter, periplasmic molybdate-binding protein [K02020]
  RPC_0707: Molybdate ABC transporter, permease protein [K02018]
  RPC_0708: Molybdate ABC transporter, ATP-binding protein [K02017; EC 7.3.2.5]
  RPC_0836: Extracellular ligand-binding receptor [K01999]
  RPC_0837: inner-membrane translocator [K01997]
  RPC_0838: inner-membrane translocator [K01998]
  RPC_0839: ABC transporter related [K01995]
  RPC_0840: ABC transporter related [K01996]
  RPC_1017: Twin-arginine translocation pathway signal [K01999]
  RPC_1018: inner-membrane translocator [K01997]
  RPC_1019: ABC transporter related [K01995, K01998]
  RPC_1020: ABC transporter related [K01996]
  RPC_1066: ABC transporter related [K16784; EC 7.6.2.-]
  RPC_1067: cobalt transport protein [K16783]
  RPC_1068: BioY protein [K03523]
  RPC_1362: ABC transporter related [K17324]
  RPC_1363: ABC transporter related [K17325]
  RPC_1364: binding-protein-dependent transport systems inner membrane component [K17322]
  RPC_1365: binding-protein-dependent transport systems inner membrane component [K17323]
  RPC_1367: extracellular solute-binding protein, family 1 [K17321]
  RPC_1370: inner-membrane translocator [K01998]
  RPC_1371: inner-membrane translocator [K01997]
  RPC_1372: ABC transporter related [K01996]
  RPC_1373: ABC transporter related [K01995]
  RPC_1374: Extracellular ligand-binding receptor [K01999]
  RPC_1426: ABC transporter related [K11085; EC 7.5.2.6]
  RPC_1452: protein of unknown function DUF140 [K02066]
  RPC_1453: ABC transporter related [K02065]
  RPC_1454: Mammalian cell entry related [K02067]
  RPC_1618: Extracellular ligand-binding receptor [K01999]
  RPC_1619: ABC transporter related [K01996]
  RPC_1620: ABC transporter related [K01995]
  RPC_1621: inner-membrane translocator [K01998]
  RPC_1622: inner-membrane translocator [K01997]
  RPC_1661: ABC transporter related [K01996]
  RPC_1662: ABC transporter related [K01995]
  RPC_1663: inner-membrane translocator [K01998]
  RPC_1664: inner-membrane translocator [K01997]
  RPC_1665: Extracellular ligand-binding receptor [K01999]
  RPC_1695: Extracellular ligand-binding receptor [K01999]
  RPC_1696: inner-membrane translocator [K01997]
  RPC_1697: ABC transporter related [K01995, K01998]
  RPC_1698: ABC transporter related [K01996]
  RPC_1735: ABC-type phosphate transport system periplasmic component-like [K02040]
  RPC_1867: ABC transporter related [K05685; EC 7.6.2.-]
  RPC_1944: Twin-arginine translocation pathway signal [K01999]
  RPC_1945: inner-membrane translocator [K01997]
  RPC_1947: ABC transporter related [K01995]
  RPC_1948: ABC transporter related [K01996]
  RPC_1949: Cobalt ABC transporter CbiQ, permease subunit [K02008]
  RPC_1950: hypothetical protein [K16915]
  RPC_1951: cobalamin (vitamin B12) biosynthesis CbiM protein [K02007]
  RPC_1952: ABC-type Co2+ transport system, periplasmic component [K10094]
  RPC_1958: conserved hypothetical protein [K10094]
  RPC_1959: cobalamin (vitamin B12) biosynthesis CbiM protein [K02007]
  RPC_1960: conserved hypothetical protein [K16915]
  RPC_1961: Cobalt ABC transporter CbiQ, permease subunit [K02008]
  RPC_1962: ABC transporter related [K02006]
  RPC_2094: ABC transporter related [K24821]
  RPC_2105: extracellular solute-binding protein, family 1 [K11073]
  RPC_2312: permease YjgP/YjgQ [K11720]
  RPC_2313: permease YjgP/YjgQ [K07091]
  RPC_2340: Periplasmic phosphate binding protein [K02040]
  RPC_2428: Lipoprotein releasing system, transmembrane protein, LolC/E family [K09808]
  RPC_2429: ABC transporter related [K09810; EC 7.6.2.-]
  RPC_2460: putative urea/short-chain binding protein of ABC transporter [K01999]
  RPC_2549: Lysine-arginine-ornithine-binding periplasmic protein [K09969]
  RPC_2550: Amino acid ABC transporter, permease protein, 3-TM region, His/Glu/Gln/Arg/opine [K09970]
  RPC_2551: Amino acid ABC transporter, permease protein, 3-TM region, His/Glu/Gln/Arg/opine [K09971]
  RPC_2552: ABC transporter related [K09972; EC 7.4.2.1]
  RPC_2951: inner-membrane translocator [K01998]
  RPC_2952: inner-membrane translocator [K01997]
  RPC_2953: ABC transporter substrate-binding protein [K01999]
  RPC_2954: ABC transporter related [K01996]
  RPC_2955: ABC transporter related [K01995]
  RPC_3016: ABC transporter related [K11963]
  RPC_3017: ABC transporter related [K11962]
  RPC_3018: inner-membrane translocator [K11961]
  RPC_3019: inner-membrane translocator [K11960]
  RPC_3020: putative urea/short-chain amide transport system substrate-binding protein [K11959]
  RPC_3042: ABC transporter related [K14698; EC 7.-.-.-]
  RPC_3043: ABC transporter related [K14699; EC 7.-.-.-]
  RPC_3243: ABC transporter related [K05847; EC 7.6.2.9]
  RPC_3244: Substrate-binding region of ABC-type glycine betaine transport system [K05845, K05846]
  RPC_3647: ABC transporter related [K10112; EC 7.5.2.-]
  RPC_3698: ABC transporter related [K11963]
  RPC_3699: ABC transporter related [K11962]
  RPC_3700: inner-membrane translocator [K11961]
  RPC_3701: inner-membrane translocator [K11960]
  RPC_3702: branched-chain amino acid uptake ABC transporter periplasmic solute-binding protein precursor [K11959]
  RPC_3723: ABC transporter related [K13896]
  RPC_3726: binding-protein-dependent transport systems inner membrane component [K13895]
  RPC_3727: binding-protein-dependent transport systems inner membrane component [K13894]
  RPC_3728: extracellular solute-binding protein, family 5 [K13893]
  RPC_3729: extracellular solute-binding protein, family 5 [K13893]
  RPC_3826: ABC transporter related [K09810; EC 7.6.2.-]
  RPC_3827: protein of unknown function DUF214 [K09808]
  RPC_3863: Phosphonate uptake transporter [K02042]
  RPC_3864: Phosphonate uptake transporter [K02042]
  RPC_3865: Phosphonate ABC transporter PhnC, ATP-binding [K02041; EC 7.3.2.2]
  RPC_3866: Phosphonate-binding periplasmic protein [K02044]
  RPC_3947: extracellular solute-binding protein, family 1 [K02012]
  RPC_3948: binding-protein-dependent transport systems inner membrane component [K02011]
  RPC_3952: binding-protein-dependent transport systems inner membrane component [K11074]
  RPC_3953: binding-protein-dependent transport systems inner membrane component [K11075]
  RPC_3954: spermidine/putrescine ABC transporter ATP-binding subunit [K11076; EC 7.6.2.16]
  RPC_4007: Sulphate transport system permease protein 1 [K02045; EC 7.3.2.3]
  RPC_4008: Sulfate ABC transporter, permease protein CysW [K02047]
  RPC_4009: Sulfate ABC transporter, permease protein CysT [K02046]
  RPC_4010: Thiosulphate-binding protein [K23163]
  RPC_4018: Thiosulphate-binding protein [K02048]
  RPC_4019: Sulfate ABC transporter, permease protein CysT [K02046]
  RPC_4020: Sulfate ABC transporter, permease protein CysW [K02047]
  RPC_4041: Mammalian cell entry related [K02067]
  RPC_4042: ABC transporter related [K02065]
  RPC_4043: protein of unknown function DUF140 [K02066]
  RPC_4167: ABC transporter, periplasmic branched chain amino acid binding protein [K01999]
  RPC_4168: inner-membrane translocator [K01997]
  RPC_4169: inner-membrane translocator [K01998]
  RPC_4170: ABC transporter related [K01995]
  RPC_4171: ABC transporter related [K01996]
  RPC_4175: ABC transporter related [K01995]
  RPC_4177: inner-membrane translocator [K01997]
  RPC_4178: inner-membrane translocator [K01998]
  RPC_4179: putative branched-chain amino acid ABC transport system substrate-binding protein [K01999]
  RPC_4180: ABC transporter related [K01996]
  RPC_4189: ABC-2 [K09690]
  RPC_4190: ABC transporter related [K09691; EC 7.5.2.14]
  RPC_4429: Phosphonate uptake transporter [K02042]
  RPC_4430: Phosphonate uptake transporter [K02042]
  RPC_4431: Phosphonate-binding periplasmic protein [K02044]
  RPC_4432: Phosphonate ABC transporter PhnC, ATP-binding [K02041; EC 7.3.2.2]
  RPC_4512: ABC transporter related [K12541]
  RPC_4513: ABC transporter related [K12541]
  RPC_4701: ABC transporter-like [K02471]
  RPC_4731: ABC transporter-like [K02471]
  RPC_4866: protein of unknown function DUF214 [K09811]
  RPC_4867: ABC transporter related [K09812]
  RPC_4920: Phosphate transport system permease protein 1 [K02036; EC 7.3.2.1]
  RPC_4921: Phosphate transport system permease protein 2 [K02038]
  RPC_4922: Phosphate ABC transporter, permease protein PstC [K02037]
  RPC_4923: Periplasmic phosphate binding protein [K02040]

## Compounds on the reference map, across all species
Orthophosphate; L-Glutamate; D-Glucose; Heme; Manganese; Glycine; Zinc cation; L-Alanine; L-Lysine; L-Aspartate; Glutathione; Sulfate; L-Arginine; L-Glutamine; L-Serine; Copper; L-Ornithine; L-Phenylalanine; Urea; Nitrite; Sucrose; sn-Glycerol 3-phosphate; D-Fructose; Oligopeptide; Dipeptide; Choline; Glycerol; Biotin; D-Ribose; L-Leucine; Putrescine; L-Histidine; myo-Inositol; N-Acetyl-D-glucosamine; L-Proline; L-Amino acid; D-Mannose; Cobalt ion; D-Xylose; L-Valine; Cellobiose; L-Threonine; Maltose; Adenosine; Lactose; Nitrate; Taurine; Riboflavin; L-Arabinose; HCO3-; Nickel; Inosine; Uridine; Spermidine; Thiosulfate; Deoxyguanosine; D-Galacturonate; Lipopolysaccharide; Thiamine; Xylitol; Guanosine; Mannitol; L-Isoleucine; 5-Aminolevulinate; Pectate; Cytidine; Carnitine; L-Cystine; Raffinose; Erythritol; Deoxyuridine; Deoxyadenosine; Betaine; D-Sorbitol; D-Methionine; Phospholipid; Deoxycytidine; Choline sulfate; Cyclomaltodextrin; alpha,alpha-Trehalose; Orthophosphoric monoester; Hydroxyproline; Inositol 1-phosphate; 4-Trimethylammoniobutanoate; 4-Amino-5-hydroxymethyl-2-methylpyrimidine; Sodium cation; Cyanate; D-Allose; Phthalate; Xylobiose; Bacitracin; Chitobiose; Nopaline; D-Rhamnose; Xanthosine; Lipoprotein; Maltotriose; Maltodextrin; Oleandomycin; Isomaltotriose; Digalacturonate; 2-Aminoethylphosphonate; Galactose oligosaccharide; Methyl beta-D-galactoside; (E)-4-(Trimethylammonio)but-2-enoate; Octopine; Ciprofloxacin; Melibiose; Deoxyinosine; Vitamin B12; Fe(III)hydroxamate; Fe(III)dicitrate; Fe-enterobactin; Molybdate; Norfloxacin; Capsular polysaccharide; Lipo-oligosaccharide; Teichoic acid; Hemine; Sparfloxacin; Moxifloxacin; Polymyxin B; Colistin sulfate; Fe2+; Fe3+; Alkanesulfonate; Coelichelin; AI-2; Mannopine; Nickel(2+); N-Formyl-4-amino-5-aminomethyl-2-methylpyrimidine; alpha-1,5-L-Arabinobiose; alpha-1,5-L-Arabinotriose; alpha-1,5-L-Arabinotetraose; Aldotetraouronic acid; Tungstate; D-Galactofuranose; S-Methyl-L-cysteine; Maltotetraose
